One subsystem of KBase model GCF_000340795.1, a genome-scale metabolic model of Candidatus Kinetoplastidibacterium desouzai TCC079E: 5 reactions and 3 genes.
The model file names no subsystems; reactions are grouped by the subsystem or pathway that their identifiers have in BiGG, VMH, KEGG or MetaCyc, so a group may be only a fragment of its pathway.

1. Undecaprenyl-diphosphate phosphohydrolase, EC 3.6.1.27
   H2O + Bactoprenyl diphosphate => Phosphate + 2 H+ + Undecaprenylphosphate  (cytosol)
   Genes: CDSE_RS00840

2. UDPMurAc(oyl-L-Ala-D-gamma-Glu-L-Lys-D-Ala-D-Ala):undecaprenyl-phosphate phospho-N-acetylmuramoyl-pentapeptide-transferase, EC 2.7.8.13
   Undecaprenylphosphate + UDPMurAc(oyl-L-Ala-D-gamma-Glu-L-Lys-D-Ala-D-Ala) <=> UMP + MurAc(oyl-L-Ala-D-gamma-Glu-L-Lys-D-Ala-D-Ala)-diphospho- undecaprenol  (cytosol)
   Genes: CDSE_RS03005

3. UDP-N-acetylmuramoyl-L-alanyl-gamma-D-glutamyl-meso-2,6-diaminopimeloyl-D-alanyl-D-alanine:undecaprenyl-phosphate phospho-N-acetylmuramoyl-pentapeptide-transferase, EC 2.7.8.13
   Undecaprenylphosphate + UDP-N-acetylmuramoyl-L-alanyl-D-glutamyl-6-carboxy-L-lysyl-D-alanyl- D-alanine <=> UMP + Undecaprenyl-diphospho-N-acetylmuramoyl-L-alanyl-D-glutamyl-meso-2-6-diaminopimeloyl-D-alanyl-D-alanine  (cytosol)
   Genes: CDSE_RS03005

4. UDP-N-acetyl-D-glucosamine:undecaprenyl-diphospho-N-acetylmuramoyl-L-alanyl-gamma-D-glutamyl-meso-2,6-diaminopimeloyl-D-alanyl-D-alanine 4-beta-N-acetylglucosaminlytransferase, EC 2.4.1.227
   UDP-N-acetylglucosamine + Undecaprenyl-diphospho-N-acetylmuramoyl-L-alanyl-D-glutamyl-meso-2-6-diaminopimeloyl-D-alanyl-D-alanine <=> UDP + Undecaprenyl-diphospho-N-acetylmuramoyl--N-acetylglucosamine-L-ala-D-glu-meso-2-6-diaminopimeloyl-D-ala-D-ala  (cytosol)
   Genes: CDSE_RS02995

5. UDP-N-acetyl-D-glucosamine:N-acetyl-alpha-D-muramyl(oyl-L-Ala-gamma-D-Glu-L-Lys-D-Ala-D-Ala)-diphosphoundecaprenol 4-beta-N-acetylglucosaminlytransferase, EC 2.4.1.227
   UDP-N-acetylglucosamine + MurAc(oyl-L-Ala-D-gamma-Glu-L-Lys-D-Ala-D-Ala)-diphospho- undecaprenol <=> UDP + Undecaprenyl-diphospho-N-acetylmuramoyl-(N-acetylglucosamine)-L-alanyl-gamma-D-glutamyl-L-lysyl-D-alanyl-D-alanine  (cytosol)
   Genes: CDSE_RS02995

Genes: CDSE_RS02995, CDSE_RS03005, CDSE_RS00840

Subsystem: Peptidoglycan biosynthesis